(R)-pantothenate biosynthesis in Thalassococcus profundi

Class: Cofactor biosynthesis. Proteins placed by automatic annotation (unreviewed entries).

Sub-pathway: (R)-pantoate from 3-methyl-2-oxobutanoate
Step 1 of 2: 3-methyl-2-oxobutanoate hydroxymethyltransferase (EC 2.1.2.11). Genes: panB (DU478_11275, A0A369TL71)
  (6R)-5,10-methylene-5,6,7,8-tetrahydrofolate + 3-methyl-2-oxobutanoate + H2O = 2-dehydropantoate + (6S)-5,6,7,8-tetrahydrofolate [RHEA:11824]
Step 2 of 2: 2-dehydropantoate 2-reductase (EC 1.1.1.169). Genes: DU478_19105 (A0A369TIM9), DU478_10085 (A0A369TP93)
  (R)-pantoate + NADP(+) = 2-dehydropantoate + NADPH + H(+) [RHEA:16233]

Sub-pathway: (R)-pantothenate from (R)-pantoate and beta-alanine
Step 1 of 1: pantoate--beta-alanine ligase (AMP-forming) (EC 6.3.2.1). Genes: panC (DU478_11280, A0A369TLH5)
  (R)-pantoate + beta-alanine + ATP = (R)-pantothenate + AMP + diphosphate + H(+) [RHEA:10912]
